Pathway: Coronavirus disease - COVID-19 - Eumetopias jubatus (Steller sea lion)
KEGG pathway eju05171
Organism: Eumetopias jubatus (Steller sea lion) (Eukaryotes > Animals > Mammals > Carnivora)
Projected from a reference pathway through KEGG orthologs, so not all of it need apply to this organism.
Class: Human Diseases > Infectious disease: viral

Coronavirus disease of 2019 (COVID-19) is a highly contagious respiratory infection that is caused by the severe acute respiratory syndrome coronavirus 2 (SARS-CoV-2). SARS-CoV-2 infects alveolar epithelial cells [mainly alveolar epithelial type 2 (AEC2) cells] through the angiotensin-converting enzyme 2 (ACE2) receptor. Upon the occupancy of ACE2 by SARS-CoV-2, the increased serum level of free Angiotensin II (Ang II) due to a reduction of ACE2-mediated degradation promotes activation of the NF-kappa B pathway via Ang II type 1 receptor (AT1R), followed by  interleukin-6 (IL-6) production. SARS-CoV-2 also activates the innate immune system; macrophage stimulation triggers the overproduction of pro-inflammatory cytokines, including IL-6, and the "cytokine storm", which results in systemic inflammatory response syndrome and multiple organ failure. The combined effects of complement activation, dysregulated neutrophilia, endothelial injury, and hypercoagulability appear to be intertwined to drive the severe features of COVID-19.

## Interactions and regulation (reference wiring, genes placed by orthology)
Angiotensin II activates AGTR1.
ACE2 has lost its interaction with Angiotensin (1-7).
Angiotensin (1-7) has lost its interaction with MAS1.
CYBB activates Superoxide/Hydrogen peroxide.
Superoxide/Hydrogen peroxide activates NFKB1/RELA.
NFKB1/RELA induces expression of TNF, IL6, IL1B, IL12A/IL12B, MMP3, MMP1, 114213888 [CCL2] and CXCL8.
TNF activates TNFRSF1A.
TNFRSF1A indirectly activates NFKBIA/NFKBIB.
HBEGF activates EGFR.
ADAM17 activates TNF, HBEGF and IL6R.
RNA has lost its interaction with the complex of RPS2 group (RPS2, RPS3, RPS3A, RPS4X, RPS5, RPS6, RPS7, RPS8, RPS9, RPS10, RPS11, PIGP, RPS12, RPS13, RPS14, RPS15, RPS15A, RPS16, RPS17, RPS18, RPS19, RPS20, RPS21, RPS23, RPS25, RPS26, RPS27, RPS27L, RPS27A, RPS28, RPS29, FAU, RPSA, 114213045 [RP-S2e], 114223798 [RP-S3Ae], 114202812 [RP-S4e], 114202818 [RP-S4e], 114205887 [RP-S4e], 114207781 [RP-S4e], 114208617 [RP-S4e], 114225524 [RP-S4e], 114221076 [RP-S6e], 114219533 [RP-S8e], 114219976 [RP-S10e], 114208712 [RP-S11e], 114197370 [RP-S15Ae], 114197409 [RP-S17e], 114213008 [RP-S17e], 114210808 [RP-S20e], 114211405 [RP-S24e], 114200328 [RP-S25e], 114206469 [RP-S26e], 114208445 [RP-S26e], 114208832 [RP-S26e], 114209526 [RP-S26e], 114213189 [RP-S26e], 114219306 [RP-S26e], 114223830 [RP-S26e], 114206195 [RP-S27e], 114209562 [RP-S27e], 114214201 [RP-S27e], 114215867 [RP-S27e], 114217505 [RP-S27e], 114219755 [RP-S27e], 114220658 [RP-S27e], 114221064 [RP-S27e], 114224000 [RP-S27Ae], 114196739 [RP-S29e], 114205311 [RP-S29e], 114221195 [RP-S29e], 114213845 [RP-S30e], 114206492 [RP-SAe], 114207523 [RP-SAe], 114216619 [RP-SAe], 114217453 [RP-SAe], 114221685 [RP-SAe], 114224654 [RP-SAe]) + RPL3L group (RPL3L, RPL3, RPL4, RPL5, RPL6, RPL7, RPL7A, RPL8, RPL9, RPL10, RPL10L, RPL10A, RPL11, RPL12, PATE2, RPL13, RPL13A, RPL14, RPL15, RPL17, RPL18, RPL18A, RPL19, RPL22L1, RPL22, RPL23, RPL23A, RSL24D1, RPL24, RPL26L1, RPL26, RPL27, RPL27A, RPL28, RPL29, RPL30, RPL31, RPL32, RPL34, RPL35, RPL35A, RPL36, RPL37, RPL37A, RPL38, UBA52, UBC, RPL36A, RPL36AL, RPLP0, RPLP1, RPLP2, 114212983 [RP-L6e], 114199187 [RP-L10e], 114203522 [RP-L10e], 114206478 [RP-L10e], 114210487 [RP-L10e], 114210611 [RP-L10e], 114212568 [RP-L10e], 114206379 [RP-L10Ae], 114218954 [RP-L11e], 114207635 [RP-L12e], 114208216 [RP-L12e], 114212452 [RP-L12e], 114213455 [RP-L12e], 114215818 [RP-L12e], 114215842 [RP-L12e], 114216932 [RP-L12e], 114210185 [RP-L17e], 114224712 [RP-L17e], 114211698 [RP-L18e], 114221154 [RP-L21e], 114216464 [RP-L22e], 114224828 [RP-L22e], 114197987 [RP-L23Ae], 114204378 [RP-L23Ae], 114222762 [RP-L26e], 114201417 [RP-L27Ae], 114204574 [RP-L27Ae], 114210157 [RP-L27Ae], 114215878 [RP-L27Ae], 114219496 [RP-L27Ae], 114218916 [RP-L29e], 114204756 [RP-L30e], 114207966 [RP-L30e], 114209489 [RP-L30e], 114224169 [RP-L30e], 114225223 [RP-L30e], 114208411 [RP-L31e], 114209843 [RP-L31e], 114221831 [RP-L31e], 114199731 [RP-L34e], 114216160 [RP-L34e], 114219354 [RP-L34e], 114202106 [RP-L35Ae], 114198110 [RP-L37Ae], 114200115 [RP-L37Ae], 114200221 [RP-L37Ae], 114203938 [RP-L37Ae], 114205598 [RP-L37Ae], 114205951 [RP-L37Ae], 114207296 [RP-L37Ae], 114207753 [RP-L37Ae], 114209920 [RP-L37Ae], 114211732 [RP-L37Ae], 114214611 [RP-L37Ae], 114218203 [RP-L37Ae], 114218376 [RP-L37Ae], 114225182 [RP-L37Ae], 114206003 [RP-L38e], 114217095 [RP-L38e], 114198960 [RP-L39e], 114200963 [RP-L39e], 114208811 [RP-L39e], 114209987 [RP-L39e], 114215930 [RP-L39e], 114221683 [RP-L39e], 114223031 [RP-L39e], 114224516 [RP-L39e], 114198356 [RP-L40e], 114222567 [RP-L40e], 114223261 [RP-L40e], 114196512 [RP-L44e], 114197200 [RP-L44e], 114200368 [RP-L44e], 114200436 [RP-L44e], 114200719 [RP-L44e], 114202978 [RP-L44e], 114204833 [RP-L44e], 114205667 [RP-L44e], 114208434 [RP-L44e], 114210454 [RP-L44e], 114210483 [RP-L44e], 114212422 [RP-L44e], 114215723 [RP-L44e], 114216776 [RP-L44e], 114219672 [RP-L44e], 114220631 [RP-L44e], 114222434 [RP-L44e], 114223558 [RP-L44e], 114197233 [RP-LP1], 114198889 [RP-LP1], 114212022 [RP-LP1], 114222528 [RP-LP1]).
IL6 activates IL6R.
IL6R activates IL6ST.
IL6ST activates JAK1.
JAK1 activates STAT3.
STAT3 activates NFKB1/RELA.
IL6 activates the complex of IL6R + IL6ST.
The complex of IL6R + IL6ST activates JAK1.
SYK activates PIK3CB group (PIK3CB, PIK3CA, PIK3CD, PIK3R3, PIK3R1, PIK3R2) and PLCG1/PLCG2.
PLCG1/PLCG2 activates Diacylglycerol.
Diacylglycerol activates PRKCA group (PRKCA, PRKCB, PRKCG, 114202995 [PRKCB], 114202996 [PRKCB]).
TLR2/TLR4 activates MYD88.
MYD88 activates IRAK1/IRAK4.
IRAK1/IRAK4 activates TRAF6.
TRAF6 activates the complex of MAP3K7 + TAB2.
TLR7/TLR8 activates IRAK1/IRAK4.
TLR3 activates TRAF3.
TRAF3 activates the complex of IKBKE + TBK1.
The complex of IKBKE + TBK1 activates IRF3 by phosphorylation.
IRF3 induces expression of 114203995 [IFNA] group (114203995 [IFNA], 114204306 [IFNA], 114212415 [IFNA], 114212437 [IFNA], 114212451 [IFNA]) and IFNB1.
MAP3K7 indirectly activates MAPK9/MAPK8/MAPK10.
MAP3K7 activates CHUK/IKBKB/IKBKG by phosphorylation.
MAPK9/MAPK8/MAPK10 activates JUN/FOS by phosphorylation.
CHUK/IKBKB/IKBKG phosphorylates NFKBIB/NFKBIA.
NFKB1/RELA induces expression of NLRP3.
ISG15 binds IFIH1.
IFIH1 activates MAVS.
MAVS activates TRAF3.
RIGI activates MAVS.
ISG15 binds IRF3.
CGAS activates Cyclic GMP-AMP.
Cyclic GMP-AMP activates STING1.
STING1 binds TBK1.
TBK1 activates IRF3.
IFNAR1/IFNAR2 binds JAK1/TYK2.
JAK1/TYK2 activates STAT1 and STAT2 by phosphorylation.
STAT2 binds IRF9.
IRF9 induces expression of ADAR, OAS3/OAS2/OAS1, MX1/MX2 and EIF2AK2.
STAT1 binds IRF9.
C1QC/C1R/C1S activates C2 and 114222096 [C4].
CFB activates C3.
C3 activates C3AR1.
C5 activates C5 group (C5, C6, C7, C8A, C8B, C8G, C9) and C5AR1.
C5AR1 indirectly activates SELP and VWF.
C6 group (C6, C7, C8A, C8B, C8G, C9) activates C5 group.
MBL2 activates MASP1/MASP2.
MASP1/MASP2 activates MASP1 and F2.
MASP1 activates CFD.
CFD activates C3.
F2 activates F13A1/F13B.

## Genes
RPL18A (114196400): 60S ribosomal protein L18a [K02882]
UBA52 (114196412): ubiquitin-60S ribosomal protein L40 [K02927]
114196512: large subunit ribosomal protein L44e [K02929]
RPL9 (114196534): 60S ribosomal protein L9 [K02940]
PRKCA (114196710): protein kinase C alpha type [K02677; EC 2.7.11.13]
114196714: LOW QUALITY PROTEIN: angiotensin-converting enzyme-like protein Ace3 [K01283; EC 3.4.15.1]
114196729: angiotensin-converting enzyme isoform X1 [K01283; EC 3.4.15.1]
114196739: small subunit ribosomal protein S29e [K02980]
RPL5 (114196823): 60S ribosomal protein L5 isoform X1 [K02932]
C5AR1 (114197037): C5a anaphylatoxin chemotactic receptor 1 [K04010]
RPS19 (114197100): 40S ribosomal protein S19 [K02966]
114197200: large subunit ribosomal protein L44e [K02929]
114197233: large subunit ribosomal protein LP1 [K02942]
114197370: small subunit ribosomal protein S15Ae [K02957]
114197409: small subunit ribosomal protein S17e [K02962]
TYK2 (114197699): non-receptor tyrosine-protein kinase TYK2 isoform X1 [K11219; EC 2.7.10.2]
UBC (114197824): ubiquitin [K02927]
114197987: large subunit ribosomal protein L23Ae [K02893]
114198110: large subunit ribosomal protein L37Ae [K02921]
RPS17 (114198125): 40S ribosomal protein S17 [K02962]
114198356: ubiquitin-60S ribosomal protein L40 [K02927]
CSF3 (114198389): granulocyte colony-stimulating factor [K05423]
RPL19 (114198424): 60S ribosomal protein L19 [K02885]
RPL23 (114198471): 60S ribosomal protein L23 [K02894]
RPS27 (114198617): 40S ribosomal protein S27 [K02978]
IL6R (114198669): interleukin-6 receptor subunit alpha isoform X1 [K05055]
ADAR (114198712): double-stranded RNA-specific adenosine deaminase isoform X1 [K12968; EC 3.5.4.37]
PRKCB (114198767): protein kinase C beta type isoform X1 [K19662; EC 2.7.11.13]
114198889: large subunit ribosomal protein LP1 [K02942]
NFKBIB (114198928): NF-kappa-B inhibitor beta [K02581]
114198960: large subunit ribosomal protein L39e [K02924]
RPS16 (114198962): 40S ribosomal protein S16 [K02960]
C1QC (114199063): complement C1q subcomponent subunit C [K03988]
114199187: large subunit ribosomal protein L10e [K02866]
RPS21 (114199305): 40S ribosomal protein S21 isoform X1 [K02971]
NFKB1 (114199341): nuclear factor NF-kappa-B p105 subunit isoform X1 [K02580]
RPL18 (114199501): 60S ribosomal protein L18 [K02883]
IRF3 (114199531): interferon regulatory factor 3 isoform X1 [K05411]
RPS11 (114199614): 40S ribosomal protein S11 [K02949]
RPL13A (114199651): 60S ribosomal protein L13a [K02872]
RPS15A (114199679): 40S ribosomal protein S15a [K02957]
114199731: large subunit ribosomal protein L34e [K02915]
114200115: large subunit ribosomal protein L37Ae [K02921]
114200221: large subunit ribosomal protein L37Ae [K02921]
114200328: small subunit ribosomal protein S25e [K02975]
114200368: large subunit ribosomal protein L44e [K02929]
114200436: large subunit ribosomal protein L44e [K02929]
114200719: large subunit ribosomal protein L44e [K02929]
RPS28 (114200866): 40S ribosomal protein S28 [K02979]
RPS5 (114200956): 40S ribosomal protein S5 [K02989]
114200963: large subunit ribosomal protein L39e [K02924]
RPL7A (114201007): 60S ribosomal protein L7a [K02936]
RPL8 (114201103): 60S ribosomal protein L8 [K02938]
MAPK9 (114201201): mitogen-activated protein kinase 9 isoform X1 [K04440; EC 2.7.11.24]
STAT3 (114201341): signal transducer and activator of transcription 3 isoform X1 [K04692]
RPL27 (114201396): 60S ribosomal protein L27 [K02901]
114201417: large subunit ribosomal protein L27Ae [K02900]
RPLP2 (114201568): 60S acidic ribosomal protein P2 [K02943]
RPL10 (114201585): 60S ribosomal protein L10 isoform X1 [K02866]
IRAK1 (114201598): interleukin-1 receptor-associated kinase 1 [K04730; EC 2.7.11.1]
C8G (114201774): complement component C8 gamma chain isoform X1 [K03999]
PRKCG (114201798): protein kinase C gamma type isoform X1 [K19663; EC 2.7.11.13]
RPS9 (114201813): 40S ribosomal protein S9 [K02997]
NLRP3 (114201982): NACHT, LRR and PYD domains-containing protein 3 isoform X1 [K12800]
RPL28 (114202086): 60S ribosomal protein L28 [K02903]
114202106: large subunit ribosomal protein L35Ae [K02917]
PLCG2 (114202334): 1-phosphatidylinositol 4,5-bisphosphate phosphodiesterase gamma-2 isoform X1 [K05859; EC 3.1.4.11]
MAPK1 (114202353): mitogen-activated protein kinase 1 [K04371; EC 2.7.11.24]
114202812: small subunit ribosomal protein S4e [K02987]
114202818: small subunit ribosomal protein S4e [K02987]
RPL36A (114202974): large subunit ribosomal protein L44e [K02929]
RPL13 (114202975): 60S ribosomal protein L13 [K02873]
114202978: large subunit ribosomal protein L44e [K02929]
114202995: protein kinase C alpha type-like [K19662; EC 2.7.11.13]
114202996: protein kinase C alpha type-like [K19662; EC 2.7.11.13]
114203522: large subunit ribosomal protein L10e [K02866]
IKBKG (114203804): NF-kappa-B essential modulator [K07210]
114203938: large subunit ribosomal protein L37Ae [K02921]
114203995: interferon alpha [K05414]
114204306: interferon alpha [K05414]
114204378: large subunit ribosomal protein L23Ae [K02893]
CGAS (114204499): cyclic GMP-AMP synthase [K17834; EC 2.7.7.86]
114204574: large subunit ribosomal protein L27Ae [K02900]
114204756: large subunit ribosomal protein L30e [K02908]
C7 (114204794): complement component C7 isoform X1 [K03996]
C9 (114204828): complement component C9 [K04000]
C6 (114204832): complement component C6 [K03995]
114204833: large subunit ribosomal protein L44e [K02929]
RPL37 (114204896): 60S ribosomal protein L37 [K02922]
RPL17 (114205048): large subunit ribosomal protein L17e [K02880]
CHUK (114205217): inhibitor of nuclear factor kappa-B kinase subunit alpha isoform X1 [K04467; EC 2.7.11.10]
114205311: small subunit ribosomal protein S29e [K02980]
MAPK8 (114205461): mitogen-activated protein kinase 8 isoform X1 [K04440; EC 2.7.11.24]
114205598: large subunit ribosomal protein L37Ae [K02921]
RPL15 (114205606): 60S ribosomal protein L15 [K02877]
PIK3CB (114205617): phosphatidylinositol 4,5-bisphosphate 3-kinase catalytic subunit beta isoform isoform X1 [K00922; EC 2.7.1.153]
114205667: large subunit ribosomal protein L44e [K02929]
ADAM17 (114205773): disintegrin and metalloproteinase domain-containing protein 17 isoform X1 [K06059; EC 3.4.24.86]
114205887: small subunit ribosomal protein S4e [K02987]
114205951: large subunit ribosomal protein L37Ae [K02921]
RPS7 (114205963): 40S ribosomal protein S7 isoform X1 [K02993]
114206003: large subunit ribosomal protein L38e [K02923]
114206195: small subunit ribosomal protein S27e [K02978]
TLR3 (114206215): toll-like receptor 3 isoform X1 [K05401]
TRAF3 (114206264): TNF receptor-associated factor 3 isoform X1 [K03174]
114206379: large subunit ribosomal protein L10Ae [K02865]
RPL4 (114206398): 60S ribosomal protein L4 [K02930]
114206469: small subunit ribosomal protein S26e [K02976]
114206478: large subunit ribosomal protein L10e [K02866]
114206492: small subunit ribosomal protein SAe [K02998]
RPLP1 (114206548): 60S acidic ribosomal protein P1 [K02942]
RPS27L (114206564): 40S ribosomal protein S27-like [K02978]
RSL24D1 (114206568): probable ribosome biogenesis protein RLP24 [K02896]
CXCL10 (114206849): C-X-C motif chemokine 10 [K12671]
CXCL8 (114206856): interleukin-8 [K10030]
RPL22L1 (114206898): 60S ribosomal protein L22-like 1 isoform X1 [K02891]
PIK3CA (114206954): phosphatidylinositol 4,5-bisphosphate 3-kinase catalytic subunit alpha isoform [K00922; EC 2.7.1.153]
MASP1 (114207048): mannan-binding lectin serine protease 1 [K03992; EC 3.4.21.-]
RPL35A (114207128): 60S ribosomal protein L35a [K02917]
RPL10L (114207284): LOW QUALITY PROTEIN: 60S ribosomal protein L10-like [K02866]
114207296: large subunit ribosomal protein L37Ae [K02921]
FOS (114207358): proto-oncogene c-Fos [K04379]
RPS4X (114207497): 40S ribosomal protein S4, X isoform [K02987]
114207523: small subunit ribosomal protein SAe [K02998]
114207635: large subunit ribosomal protein L12e [K02870]
RPL32 (114207686): 60S ribosomal protein L32 [K02912]
114207753: large subunit ribosomal protein L37Ae [K02921]
114207781: small subunit ribosomal protein S4e [K02987]
114207966: large subunit ribosomal protein L30e [K02908]
114208216: large subunit ribosomal protein L12e [K02870]
IL2 (114208234): interleukin-2 [K05429]
JAK1 (114208347): tyrosine-protein kinase JAK1 [K11217; EC 2.7.10.2]
114208411: large subunit ribosomal protein L31e [K02910]
114208434: large subunit ribosomal protein L44e [K02929]
114208445: small subunit ribosomal protein S26e [K02976]
RPS29 (114208509): 40S ribosomal protein S29 [K02980]
RPL26L1 (114208596): 60S ribosomal protein L26-like 1 [K02898]
114208617: small subunit ribosomal protein S4e [K02987]
114208712: small subunit ribosomal protein S11e [K02949]
114208811: large subunit ribosomal protein L39e [K02924]
114208832: small subunit ribosomal protein S26e [K02976]
AGTR1 (114209124): type-1 angiotensin II receptor [K04166]
IL12A (114209150): interleukin-12 subunit alpha [K05406]
TAB2 (114209197): TGF-beta-activated kinase 1 and MAP3K7-binding protein 2 [K04404]
MAS1 (114209278): proto-oncogene Mas [K04303]
CSF2 (114209409): granulocyte-macrophage colony-stimulating factor [K05427]
STING1 (114209443): stimulator of interferon genes protein [K12654]
114209489: large subunit ribosomal protein L30e [K02908]
114209526: small subunit ribosomal protein S26e [K02976]
114209562: small subunit ribosomal protein S27e [K02978]
HBEGF (114209635): proheparin-binding EGF-like growth factor [K08523]
RPL31 (114209730): 60S ribosomal protein L31 [K02910]
RPS27A (114209780): ubiquitin-40S ribosomal protein S27a [K02977]
114209843: large subunit ribosomal protein L31e [K02910]
114209920: large subunit ribosomal protein L37Ae [K02921]
114209987: large subunit ribosomal protein L39e [K02924]
FGG (114210086): fibrinogen gamma chain isoform X1 [K03905]
TLR2 (114210089): toll-like receptor 2 [K10159]
FGB (114210152): fibrinogen beta chain isoform X1 [K03904]
FGA (114210153): fibrinogen alpha chain [K03903]
114210157: large subunit ribosomal protein L27Ae [K02900]
114210185: large subunit ribosomal protein L17e [K02880]
114210454: large subunit ribosomal protein L44e [K02929]
114210483: large subunit ribosomal protein L44e [K02929]
114210487: large subunit ribosomal protein L10e [K02866]
114210611: large subunit ribosomal protein L10e [K02866]
114210808: small subunit ribosomal protein S20e [K02969]
MMP3 (114211354): stromelysin-1 [K01394; EC 3.4.24.17]
MMP1 (114211360): interstitial collagenase-like [K01388; EC 3.4.24.7]
RPS25 (114211362): 40S ribosomal protein S25 [K02975]
RPL36AL (114211366): 60S ribosomal protein L36a-like [K02929]
114211405: small subunit ribosomal protein S24e [K02974]
114211698: large subunit ribosomal protein L18e [K02883]
114211732: large subunit ribosomal protein L37Ae [K02921]
IL12B (114211944): interleukin-12 subunit beta [K05425]
RPS14 (114211962): 40S ribosomal protein S14 [K02955]
114212022: large subunit ribosomal protein LP1 [K02942]
C8A (114212130): complement component C8 alpha chain [K03997]
C8B (114212140): complement component C8 beta chain [K03998]
JUN (114212152): transcription factor AP-1 [K04448]
RPSA (114212277): 40S ribosomal protein SA [K02998]
MYD88 (114212285): myeloid differentiation primary response protein MyD88 isoform X1 [K04729]
RPL14 (114212331): 60S ribosomal protein L14 isoform X1 [K02875]
RPS6 (114212384): 40S ribosomal protein S6 [K02991]
IFNB1 (114212404): interferon beta [K05415]
114212415: interferon alpha [K05414]
114212422: large subunit ribosomal protein L44e [K02929]
114212437: interferon alpha [K05414]
114212451: interferon alpha [K05414]
114212452: large subunit ribosomal protein L12e [K02870]
114212568: large subunit ribosomal protein L10e [K02866]
RPL35 (114212717): 60S ribosomal protein L35 [K02918]
TLR4 (114212737): toll-like receptor 4 isoform X1 [K10160]
C5 (114212820): complement C5 [K03994]
RPL12 (114212833): 60S ribosomal protein L12 [K02870]
114212983: large subunit ribosomal protein L6e [K02934]
114213008: small subunit ribosomal protein S17e [K02962]
MAP3K7 (114213021): mitogen-activated protein kinase kinase kinase 7 isoform X1 [K04427; EC 2.7.11.25]
114213045: small subunit ribosomal protein S2e [K02981]
PIK3CD (114213130): phosphatidylinositol 4,5-bisphosphate 3-kinase catalytic subunit delta isoform isoform X1 [K00922; EC 2.7.1.153]
114213189: small subunit ribosomal protein S26e [K02976]
MASP2 (114213204): mannan-binding lectin serine protease 2 isoform X1 [K03993; EC 3.4.21.104]
RPL22 (114213307): 60S ribosomal protein L22 isoform X1 [K02891]
ISG15 (114213398): ubiquitin-like protein ISG15 [K12159]
114213455: large subunit ribosomal protein L12e [K02870]
EGFR (114213645): epidermal growth factor receptor isoform X1 [K04361; EC 2.7.10.1]
114213845: LOW QUALITY PROTEIN: putative ubiquitin-like protein FUBI-like protein ENSP00000310146 [K02983]
114213888: C-C motif chemokine 2 [K14624]
RPL23A (114213992): 60S ribosomal protein L23a [K02893]
MBL2 (114214069): LOW QUALITY PROTEIN: mannose-binding protein C [K03991]
114214201: small subunit ribosomal protein S27e [K02978]
MAPK3 (114214409): mitogen-activated protein kinase 3 [K04371; EC 2.7.11.24]
114214611: large subunit ribosomal protein L37Ae [K02921]
STAT2 (114214932): signal transducer and activator of transcription 2 isoform X1 [K11221]
TBK1 (114214962): serine/threonine-protein kinase TBK1 isoform X1 [K05410; EC 2.7.11.10]
RPS26 (114215067): 40S ribosomal protein S26 [K02976]
F2 (114215280): prothrombin isoform X1 [K01313; EC 3.4.21.5]
TRAF6 (114215395): TNF receptor-associated factor 6 [K03175; EC 2.3.2.27]
RPL3L (114215653): 60S ribosomal protein L3-like [K02925]
RPS2 (114215679): 40S ribosomal protein S2 [K02981]
114215723: large subunit ribosomal protein L44e [K02929]
114215818: large subunit ribosomal protein L12e [K02870]
114215842: large subunit ribosomal protein L12e [K02870]
114215867: small subunit ribosomal protein S27e [K02978]
114215878: large subunit ribosomal protein L27Ae [K02900]
114215930: large subunit ribosomal protein L39e [K02924]
RPL37A (114216014): 60S ribosomal protein L37a [K02921]
114216160: large subunit ribosomal protein L34e [K02915]
RPL30 (114216227): 60S ribosomal protein L30 [K02908]
RPL38 (114216284): 60S ribosomal protein L38 [K02923]
RPL7 (114216293): 60S ribosomal protein L7 isoform X1 [K02937]
114216464: large subunit ribosomal protein L22e [K02891]
IFIH1 (114216530): interferon-induced helicase C domain-containing protein 1 isoform X1 [K12647; EC 5.6.2.6]
114216619: small subunit ribosomal protein SAe [K02998]
CYBB (114216715): cytochrome b-245 heavy chain [K21421; EC 1.-.-.-]
114216776: large subunit ribosomal protein L44e [K02929]
114216932: large subunit ribosomal protein L12e [K02870]
RPL11 (114216989): 60S ribosomal protein L11 [K02868]
114217095: large subunit ribosomal protein L38e [K02923]
IFNAR2 (114217356): interferon alpha/beta receptor 2 isoform X1 [K05131]
114217453: small subunit ribosomal protein SAe [K02998]
114217505: small subunit ribosomal protein S27e [K02978]
RPS23 (114217565): 40S ribosomal protein S23 [K02973]
NFKBIA (114217931): NF-kappa-B inhibitor alpha isoform X1 [K04734]
IRF9 (114217962): interferon regulatory factor 9 [K04693]
IFNAR1 (114217975): interferon alpha/beta receptor 1 [K05130]
TLR8 (114218025): toll-like receptor 8 [K10170]
ACE2 (114218071): angiotensin-converting enzyme 2 [K09708; EC 3.4.17.23]
TLR7 (114218118): toll-like receptor 7 isoform X1 [K05404]
RIGI (114218167): probable ATP-dependent RNA helicase DDX58 [K12646; EC 5.6.2.6]
114218203: large subunit ribosomal protein L37Ae [K02921]
RPL3 (114218354): 60S ribosomal protein L3 [K02925]
114218376: large subunit ribosomal protein L37Ae [K02921]
MAPK12 (114218424): mitogen-activated protein kinase 12 [K04441; EC 2.7.11.24]
MAPK11 (114218476): mitogen-activated protein kinase 11 [K04441; EC 2.7.11.24]
PIGP (114218591): small subunit ribosomal protein S11e [K02949]
RPS3 (114218664): 40S ribosomal protein S3 [K02985]
114218916: large subunit ribosomal protein L29e [K02905]
114218954: large subunit ribosomal protein L11e [K02868]
RPLP0 (114219026): 60S acidic ribosomal protein P0 [K02941]
OAS3 (114219028): 2'-5'-oligoadenylate synthase 3 [K14216; EC 2.7.7.84]
OAS2 (114219029): 2'-5'-oligoadenylate synthase 2 [K14216; EC 2.7.7.84]
OAS1 (114219090): 2'-5'-oligoadenylate synthase 1 isoform X1 [K14216; EC 2.7.7.84]
RPL6 (114219128): 60S ribosomal protein L6 [K02934]
114219306: small subunit ribosomal protein S26e [K02976]
RPS13 (114219321): 40S ribosomal protein S13 [K02953]
RPL27A (114219351): 60S ribosomal protein L27a [K02900]
114219354: large subunit ribosomal protein L34e [K02915]
114219496: large subunit ribosomal protein L27Ae [K02900]
114219533: small subunit ribosomal protein S8e [K02995]
EIF2AK2 (114219582): interferon-induced, double-stranded RNA-activated protein kinase isoform X1 [K16195; EC 2.7.11.1]
114219672: large subunit ribosomal protein L44e [K02929]
SYK (114219726): tyrosine-protein kinase SYK isoform X1 [K05855; EC 2.7.10.2]
114219755: small subunit ribosomal protein S27e [K02978]
114219976: small subunit ribosomal protein S10e [K02947]
FAU (114220195): ubiquitin-like protein fubi and ribosomal protein S30 [K02983]
RELA (114220346): transcription factor p65 [K04735]
MAVS (114220599): mitochondrial antiviral-signaling protein isoform X1 [K12648]
114220631: large subunit ribosomal protein L44e [K02929]
114220658: small subunit ribosomal protein S27e [K02978]
RPS20 (114220888): 40S ribosomal protein S20 [K02969]
IL6ST (114220972): interleukin-6 receptor subunit beta isoform X1 [K05060]
RPL24 (114221060): 60S ribosomal protein L24 [K02896]
114221064: small subunit ribosomal protein S27e [K02978]
114221076: small subunit ribosomal protein S6e [K02991]
114221154: large subunit ribosomal protein L21e [K02889]
114221195: small subunit ribosomal protein S29e [K02980]
IL6 (114221211): interleukin-6 isoform X1 [K05405]
114221683: large subunit ribosomal protein L39e [K02924]
114221685: small subunit ribosomal protein SAe [K02998]
114221831: large subunit ribosomal protein L31e [K02910]
IKBKE (114221921): inhibitor of nuclear factor kappa-B kinase subunit epsilon isoform X1 [K07211; EC 2.7.11.10]
F13B (114222007): coagulation factor XIII B chain [K03906]
MAPK13 (114222054): mitogen-activated protein kinase 13 isoform X1 [K04441; EC 2.7.11.24]
114222096: complement C4-B-like [K03989]
RPS10 (114222118): 40S ribosomal protein S10 [K02947]
CFB (114222131): complement factor B isoform X1 [K01335; EC 3.4.21.47]
RPS18 (114222149): 40S ribosomal protein S18 [K02964]
RPL10A (114222218): 60S ribosomal protein L10a isoform X1 [K02865]
TNF (114222242): tumor necrosis factor [K03156]
MAPK14 (114222247): mitogen-activated protein kinase 14 isoform X1 [K04441; EC 2.7.11.24]
C2 (114222260): complement C2 [K01332; EC 3.4.21.43]
NRP1 (114222388): neuropilin-1 isoform X1 [K06724]
114222434: large subunit ribosomal protein L44e [K02929]
TNFRSF1A (114222480): tumor necrosis factor receptor superfamily member 1A [K03158]
114222528: large subunit ribosomal protein LP1 [K02942]
C1R (114222545): complement C1r subcomponent isoform X1 [K01330; EC 3.4.21.41]
C1S (114222555): complement C1s subcomponent [K01331; EC 3.4.21.42]
114222567: ubiquitin-like [K02927]
VWF (114222568): von Willebrand factor [K03900]
C3AR1 (114222571): C3a anaphylatoxin chemotactic receptor [K04009]
RPL34 (114222697): 60S ribosomal protein L34 [K02915]
114222762: large subunit ribosomal protein L26e [K02898]
114223031: large subunit ribosomal protein L39e [K02924]
PLCG1 (114223136): 1-phosphatidylinositol 4,5-bisphosphate phosphodiesterase gamma-1 isoform X1 [K01116; EC 3.1.4.11]
114223261: ubiquitin-like [K02927]
IL1B (114223431): interleukin-1 beta [K04519]
114223558: large subunit ribosomal protein L44e [K02929]
114223798: small subunit ribosomal protein S3Ae [K02984]
114223830: small subunit ribosomal protein S26e [K02976]
F13A1 (114223909): coagulation factor XIII A chain [K03917; EC 2.3.2.13]
STAT1 (114223921): signal transducer and activator of transcription 1-alpha/beta [K11220]
SELP (114223946): P-selectin isoform X1 [K06496]
114224000: ubiquitin-40S ribosomal protein S27a [K02977]
IRAK4 (114224086): interleukin-1 receptor-associated kinase 4 isoform X1 [K04733; EC 2.7.11.1]
114224169: large subunit ribosomal protein L30e [K02908]
RPS8 (114224252): 40S ribosomal protein S8 [K02995]
PIK3R3 (114224308): phosphatidylinositol 3-kinase regulatory subunit gamma [K02649]
114224516: large subunit ribosomal protein L39e [K02924]
PIK3R1 (114224631): phosphatidylinositol 3-kinase regulatory subunit alpha isoform X1 [K02649]
114224654: small subunit ribosomal protein SAe [K02998]
114224712: large subunit ribosomal protein L17e [K02880]
114224828: large subunit ribosomal protein L22e [K02891]
IKBKB (114224851): inhibitor of nuclear factor kappa-B kinase subunit beta isoform X1 [K07209; EC 2.7.11.10]
MAPK10 (114224898): mitogen-activated protein kinase 10 isoform X1 [K04440; EC 2.7.11.24]
RPL29 (114225060): 60S ribosomal protein L29 [K02905]
114225182: large subunit ribosomal protein L37Ae [K02921]
114225223: large subunit ribosomal protein L30e [K02908]
RPL26 (114225372): 60S ribosomal protein L26 [K02898]
114225524: small subunit ribosomal protein S4e [K02987]
RPS3A (114225572): small subunit ribosomal protein S3Ae [K02984]
RPS12 (114225666): 40S ribosomal protein S12 [K02951]
PATE2 (114226031): prostate and testis expressed protein 2 [K02870]
C3 (114226149): complement C3 [K03990]
RPS15 (114226212): 40S ribosomal protein S15 [K02958]
RPL36 (114226283): 60S ribosomal protein L36 [K02920]
CFD (114226342): complement factor D isoform X1 [K01334; EC 3.4.21.46]
MX1 (114226390): interferon-induced GTP-binding protein Mx1 [K14754]
MX2 (114226391): interferon-induced GTP-binding protein Mx2 [K14754]
TMPRSS2 (114226418): transmembrane protease serine 2 [K09633; EC 3.4.21.122]
PIK3R2 (114226659): phosphatidylinositol 3-kinase regulatory subunit beta [K02649]

## Compounds on the reference map, across all species
Hydrogen peroxide; RNA; Diacylglycerol; Fibrin; Nitric oxide; Superoxide; Angiotensin I; Angiotensin II; Angiotensin (1-7); Cyclic GMP-AMP

## Diseases
COVID-19 (H02398)

## Related pathways
mRNA surveillance pathway; Endocytosis; Vascular smooth muscle contraction; Complement and coagulation cascades; Platelet activation; Neutrophil extracellular trap formation; Renin-angiotensin system; Toll-like receptor signaling pathway; NOD-like receptor signaling pathway; RIG-I-like receptor signaling pathway; Cytosolic DNA-sensing pathway; JAK-STAT signaling pathway; Natural killer cell mediated cytotoxicity; Fc gamma R-mediated phagocytosis; TNF signaling pathway; Leukocyte transendothelial migration
